# Autophagy - other - Thermothielavioides terrestris
KEGG pathway ttt04136
Organism: Thermothielavioides terrestris (Eukaryotes > Fungi > Ascomycetes > Sordariomycetes)
Genes are placed on KEGG's reference pathway by orthology. The organism may not use every step.
Class: Cellular Processes > Transport and catabolism

Interactions and regulation (reference wiring, genes placed by orthology):
  THITE_2112905 [RAPTOR] binds THITE_2110683 [MTOR].
  THITE_2110683 [MTOR] binds THITE_2108853 [MLST8].
  The complex of THITE_2112905 [RAPTOR] + THITE_2110683 [MTOR] + THITE_2108853 [MLST8] inhibits the complex of THITE_2120267 [ULK2] + THITE_2110430 [ATG13] + THITE_2113208 [ATG11] + THITE_2118776 [ATG101] by phosphorylation.
  The complex of THITE_2112905 [RAPTOR] + THITE_2110683 [MTOR] + THITE_2108853 [MLST8] activates THITE_2115467 [IGBP1].
  THITE_2115467 [IGBP1] activates THITE_2066571 [PPP2C].
  THITE_2066571 [PPP2C] inhibits the complex of THITE_2120267 [ULK2] + THITE_2110430 [ATG13] + THITE_2113208 [ATG11] + THITE_2118776 [ATG101] by dephosphorylation.
  THITE_2120267 [ULK2] activates THITE_2110430 [ATG13].
  THITE_2110430 [ATG13] binds THITE_2118776 [ATG101] and THITE_2113208 [ATG11].
  THITE_2113208 [ATG11] binds THITE_2118776 [ATG101].
  THITE_2111906 [PIK3C3] activates 1-Phosphatidyl-D-myo-inositol by phosphorylation.
  THITE_2093517 [ATG5] binds THITE_2034879 [ATG12].
  The complex of THITE_2034879 [ATG12] + THITE_2093517 [ATG5] indirectly activates THITE_2171560 [GABARAP].
  The complex of THITE_2034879 [ATG12] + THITE_2093517 [ATG5] activates THITE_2111497 [ATG3].
  THITE_2111497 [ATG3] activates THITE_2171560 [GABARAP].
  THITE_2116815 [ATG4] activates THITE_2171560 [GABARAP].
  THITE_2116815 [ATG4] inhibits the complex of THITE_2171560 [GABARAP] + Phosphatidylethanolamine.
  THITE_2140706 [ATG7] activates THITE_2034879 [ATG12] and THITE_2171560 [GABARAP].

Genes:
  THITE_2112905: hypothetical protein [K07204]
  THITE_2110683: hypothetical protein [K07203; EC 2.7.11.1]
  THITE_2108853: hypothetical protein [K08266]
  THITE_2120267: hypothetical protein [K08269; EC 2.7.11.1]
  THITE_2110430: hypothetical protein [K08331]
  THITE_2118776: hypothetical protein [K19730]
  THITE_2113208: hypothetical protein [K08330]
  THITE_2115467: hypothetical protein [K17606]
  THITE_2066571: hypothetical protein [K04382; EC 3.1.3.16]
  THITE_2116774: hypothetical protein [K17907]
  THITE_2109021: hypothetical protein [K17906]
  THITE_2123187: hypothetical protein [K17908]
  THITE_2113558: hypothetical protein [K08334]
  THITE_2111906: hypothetical protein [K00914; EC 2.7.1.137]
  THITE_2114911: hypothetical protein [K08333; EC 2.7.11.1]
  THITE_2034879: hypothetical protein [K08336]
  THITE_2093517: hypothetical protein [K08339]
  THITE_2140706: hypothetical protein [K08337]
  THITE_2111497: hypothetical protein [K08343]
  THITE_2171560: hypothetical protein [K08341]
  THITE_2116815: hypothetical protein [K08342; EC 3.4.22.-]
